Glyoxylate cycle in Mesobacillus boroniphilus JCM 21738

Class: Carbohydrate metabolism. Proteins placed by automatic annotation (unreviewed entries).

Sub-pathway: (S)-malate from isocitrate
Step 2 of 2: malate synthase (EC 2.3.3.9). Genes: JCM21738_3095 (W4RQP4)
  glyoxylate + acetyl-CoA + H2O = (S)-malate + CoA + H(+) [RHEA:18181]
